A KEGG organism pathway
Organism: Herbaspirillum seropedicae SmR1 (Prokaryotes > Bacteria > Betaproteobacteria > Herbaspirillum)
Derived from the reference map by orthology, which does not show that the pathway is active here.

## Genes
cysE (Hsero_2009): serine O-acetyltransferase protein [K00640; EC 2.3.1.30]
cysE (Hsero_1864): serine O-acetyltransferase protein [K00640; EC 2.3.1.30]
cysE (Hsero_2335): serine O-acetyltransferase protein [K00640; EC 2.3.1.30]
cysE (Hsero_1580): serine O-acetyltransferase protein [K00640; EC 2.3.1.30]
Hsero_2763: hypothetical protein [K13663; EC 2.3.1.-]

This pathway is Exopolysaccharide biosynthesis - Herbaspirillum seropedicae SmR1.
KEGG pathway hse00543
Class: Metabolism > Glycan biosynthesis and metabolism

Extracellular polysaccharides or exopolysaccharides (EPS) are diverse macromolecules synthesized by microorganisms and secreted into the surrounding environment. Major parts of biofilms for bacterial communities are formed by exopolysaccharides, such as colonic acid, alginate, Psl polysaccharide, poly-N-acetyl-glucosamine and vibrio polysaccharide. Other examples of EPSs include amylovoran and stewartan in plant-pathogenic bacteria, as well as industrially used xanthan.
